Organism: Coffea canephora
Source: MapMan bin assignment (PLAZA 5.0)

P-coumarate:CoA ligase (2):
Cc04_g05510, Cc06_g13370

MapMan bin: Coenzyme metabolism > prenylquinone biosynthesis > 4-hydroxybenzoate biosynthesis
Identifier: 7.8.1
Parent bin: Coenzyme metabolism > prenylquinone biosynthesis
Child terms with annotated genes: Coenzyme metabolism > prenylquinone biosynthesis > 4-hydroxybenzoate biosynthesis > p-coumarate:CoA ligase (4CL) (2)
